Protein homeostasis > ubiquitin-proteasome system > ubiquitin-fold protein conjugation > ubiquitin conjugation (ubiquitylation) > ubiquitin-ligase E3 activities > RING-domain E3 ligase activities > RING-v-class E3 ligase
Avicennia marina, MapMan bin assignment (PLAZA 5.0)

Identifier: 19.2.2.1.4.3.4
Parent bin: Protein homeostasis > ubiquitin-proteasome system > ubiquitin-fold protein conjugation > ubiquitin conjugation (ubiquitylation) > ubiquitin-ligase E3 activities > RING-domain E3 ligase activities

Genes assigned to this bin (17):
- MSTRG.10045
- MSTRG.13423
- MSTRG.13571
- MSTRG.17808
- MSTRG.18107
- MSTRG.18656
- MSTRG.19153
- MSTRG.21128
- MSTRG.21682
- MSTRG.2192
- MSTRG.22030
- MSTRG.2341
- MSTRG.23606
- MSTRG.24422
- MSTRG.3960
- MSTRG.700
- MSTRG.7800
